N-acetylmuramate degradation in Bacillus swezeyi

Class: Amino-sugar metabolism. Proteins placed by automatic annotation (unreviewed entries).

Member: N-acetylmuramic acid 6-phosphate etherase (EC 4.2.1.126). Genes: murQ (BW143_07340, A0A1R1QQT2), murQ (BW143_10920, A0A1R1S2Y8)
  N-acetyl-D-muramate 6-phosphate + H2O = N-acetyl-D-glucosamine 6-phosphate + (R)-lactate [RHEA:26410]
